Valine, leucine, and isoleucine metabolism in Alicyclobacillus macrosporangiidus CPP55
Subsystem of EMBL GEMs Alicyclobacillus macrosporangiidus CPP55, a genome-scale metabolic model of Alicyclobacillus macrosporangiidus CPP55. It holds 19 reactions and 19 genes.
The model file names no subsystems; reactions are grouped by the subsystem or pathway that their identifiers have in BiGG, VMH, KEGG or MetaCyc, so a group may be only a fragment of its pathway.

1. 3-hydroxyisobutyryl-CoA hydrolase, EC 3.1.2.4
   H2O + (S)-3-Hydroxyisobutyryl-CoA => CoA + H+ + 3-Hydroxy-2-methylpropanoate  (cytosol)

2. Acetolactate synthase, EC 2.2.1.6
   H+ + 2 Pyruvate => (S)-2-Acetolactate + CO2  (cytosol)
   Genes: WP_029421027.1 and WP_029421028.1

3. Ketol-acid reductoisomerase (2,3-dihydroxy-3-methylbutanoate), EC 1.1.1.86
   (R)-2,3-Dihydroxy-3-methylbutanoate + NADP+ <=> (S)-2-Acetolactate + H+ + NADPH  (cytosol)
   Genes: WP_029421026.1

4. Acyl CoA dehydrogenase  isobutyryl CoA, EC 1.3.99.2
   O2 + 2 Isobutyryl-CoA => 2 H2O + 2 2-Methylprop-2-enoyl-CoA  (cytosol)
   Genes: WP_029420798.1 or WP_029423091.1 or WP_029423226.1

5. Dihydroxy-acid dehydratase (2,3-dihydroxy-3-methylbutanoate), EC 4.2.1.9
   (R)-2,3-Dihydroxy-3-methylbutanoate => 3-Methyl-2-oxobutanoate + H2O  (cytosol)
   Genes: WP_029421029.1 or WP_029421043.1 or WP_029421270.1 or WP_029421676.1 or WP_035462090.1

6. 2-isopropylmalate synthase, EC 2.3.3.13
   3-Methyl-2-oxobutanoate + Acetyl-CoA + H2O => 3-Carboxy-3-hydroxy-4-methylpentanoate + CoA + H+  (cytosol)
   Genes: WP_029421025.1

7. 2-isopropylmalate hydratase, EC 4.2.1.33
   2-Isopropylmaleate + H2O <=> 3-Carboxy-3-hydroxy-4-methylpentanoate  (cytosol)
   Genes: WP_029421022.1 and WP_029421023.1

8. Valine dehydrogenase, EC 1.4.1.23, 1.4.1.9
   H2O + NAD+ + L-Valine <=> 3-Methyl-2-oxobutanoate + H+ + NADH + Ammonium  (cytosol)
   Genes: WP_029420219.1

9. Valine transaminase, EC 2.6.1.6
   2-Oxoglutarate + L-Valine <=> 3-Methyl-2-oxobutanoate + L-Glutamate  (cytosol)
   Genes: WP_029421030.1

10. Isoleucine transaminase, EC 2.6.1.42
   2-Oxoglutarate + L-Isoleucine <=> (S)-3-Methyl-2-oxopentanoate + L-Glutamate  (cytosol)
   Genes: WP_029421030.1

11. Leucine transaminase, EC 2.6.1.67
   2-Oxoglutarate + L-Leucine <=> 4-Methyl-2-oxopentanoate + L-Glutamate  (cytosol)
   Genes: WP_029421030.1

12. L leucine dehydrogenase, EC 1.4.1.9
   H2O + L-Leucine + NAD+ <=> 4-Methyl-2-oxopentanoate + H+ + NADH + Ammonium  (cytosol)
   Genes: WP_029420219.1

13. 3-isopropylmalate dehydrogenase, EC 1.1.1.85
   3-Carboxy-2-hydroxy-4-methylpentanoate + NAD+ => 3-Carboxy-4-methyl-2-oxopentanoate + H+ + NADH  (cytosol)
   Genes: WP_029421024.1

14. 2-Oxo-4-methyl-3-carboxypentanoate decarboxylation, EC 1.1.1.85
   3-Carboxy-4-methyl-2-oxopentanoate + H+ => 4-Methyl-2-oxopentanoate + CO2  (cytosol)
   Genes: none (spontaneous)

15. 3-isopropylmalate dehydratase, EC 4.2.1.33
   3-Carboxy-2-hydroxy-4-methylpentanoate <=> 2-Isopropylmaleate + H2O  (cytosol)
   Genes: WP_029421022.1 and WP_029421023.1

16. L-threonine deaminase, EC 4.3.1.19
   L-Threonine => 2-Oxobutanoate + Ammonium  (cytosol)
   Genes: WP_029420058.1 or WP_029421214.1

17. 2-aceto-2-hydroxybutanoate synthase, EC 2.2.1.6
   2-Oxobutanoate + H+ + Pyruvate => (S)-2-Aceto-2-hydroxybutanoate + CO2  (cytosol)
   Genes: WP_029421027.1 and WP_029421028.1

18. Ketol-acid reductoisomerase (2-Acetolactate), EC 1.1.1.86
   (S)-2-Aceto-2-hydroxybutanoate + H+ + NADPH <=> (R)-2,3-Dihydroxy-3-methylpentanoate + NADP+  (cytosol)
   Genes: WP_029421026.1

19. Dihydroxy-acid dehydratase (2,3-dihydroxy-3-methylpentanoate), EC 4.2.1.9
   (R)-2,3-Dihydroxy-3-methylpentanoate => (S)-3-Methyl-2-oxopentanoate + H2O  (cytosol)
   Genes: WP_029421029.1 or WP_029421043.1 or WP_029421270.1 or WP_029421676.1 or WP_035462090.1